Pde7a
Organism: Mus musculus (translated from human by orthology)
Identifier: P70453
Protein name: High affinity 3',5'-cyclic-AMP phosphodiesterase 7A

Regulation collected from pathway and interaction resources:
1. Myc (Myc proto-oncogene protein) inhibits Pde7a [SPIKE; PMID 17093053]
2. Ets2 (Protein C-ets-2) induces transcription of Pde7a [RegNetwork, TRED, TRRUST, DoRothEA confidence A; PMID 12737631]
3. Foxp3 (Forkhead box protein P3) regulates transcription of Pde7a [HTRIdb; PMID 20554955]
4. Nfkb1 (Nuclear factor NF-kappa-B p105 subunit) induces transcription of Pde7a [RegNetwork, TRED, TRRUST, DoRothEA confidence A; PMID 12737631]
5. Transcription factors without a cited paper, each regulates transcription of Pde7a: Creb1 [HOCOMOCO, JASPAR, RegNetwork, TRED, DoRothEA confidence C]